Cytoskeleton organisation > microtubular network > microtubule Tubulin heterodimer formation > gamma-Tubulin Ring Complex (gamma-TuRC) > component GCP4
Fragaria vesca, MapMan bin assignment (PLAZA 5.0)

Identifier: 20.1.2.1.4
Parent bin: Cytoskeleton organisation > microtubular network > microtubule Tubulin heterodimer formation > gamma-Tubulin Ring Complex (gamma-TuRC)

Genes assigned to this bin (1):
- FvH4_2g25810
